Organism: Gossypium gossypioides. Proteins placed by automatic annotation (unreviewed entries).

Sub-pathway: phosphatidylethanolamine from CDP-diacylglycerol
Step 1 of 2: CDP-diacylglycerol--serine O-phosphatidyltransferase (EC 2.7.8.8). Genes: Gogos_012551 (A0A7J9BSW5), Gogos_006514 (A0A7J9C5W9)
  a CDP-1,2-diacyl-sn-glycerol + L-serine = a 1,2-diacyl-sn-glycero-3-phospho-L-serine + CMP + H(+) [RHEA:16913]

Not placed at a step:
Other members. Genes: Gogos_019712 (A0A7J9BIC9), Gogos_011159 (A0A7J9BNE2), Gogos_001456 (A0A7J9CVU8)

Pathway: phosphatidylethanolamine biosynthesis (phospholipid metabolism) in Gossypium gossypioides.
